2740516.4 (emmamglass/ProbioticsAndWomensHealth): Cyanoamino acid metabolism
Organism: Pseudomonas ceruminis
5 reactions and 7 genes.
The model file names no subsystems; reactions are grouped by the subsystem or pathway that their identifiers have in BiGG, VMH, KEGG or MetaCyc, so a group may be only a fragment of its pathway.
Gene identifiers with a prefix, such as noa:BKM31_32915, appear to be sequence matches in KEGG and can belong to other species.

1. (R)-Prunasin beta-D-glucohydrolase (rxn15343_c), EC 3.2.1.118
   H2O + (R)-Prunasin <=> Mandelonitrile + ALPHA-D-GLUCOSE  (cytosol)
   Genes: noa:BKM31_32915 or ppw:PputW619_1044 or now:GBF35_11770 or lxy:O159_27230

2. amygdalin beta-glucosidase (rxn15387_c), EC 3.2.1.117
   (R)-Prunasin + ALPHA-D-GLUCOSE <=> (R)-Amygdalin + H2O  (cytosol)
   Genes: noa:BKM31_32915 or ppw:PputW619_1044 or now:GBF35_11770 or lxy:O159_27230

3. alpha-Aminopropiononitrile aminohydrolase (rxn15410_c), EC 3.5.5.1
   alpha-Aminopropiononitrile + 2 H2O + H+ <=> NH3 + D-Alanine  (cytosol)
   Genes: dar:Daro_3329

4. gamma-Amino-gamma-cyanobutanoate aminohydrolase (rxn15274_c), EC 3.5.5.1
   4-Amino-4-cyanobutanoic acid + 2 H2O <=> NH3 + D-Glutamate  (cytosol)
   Genes: dar:Daro_3329

5. (5-Glutamyl)-peptide:amino-acid 5-glutamyltransferase (rxn02791_c), EC 2.3.2.2
   L-3-Cyanoalanine + L-Glutamate <=> gamma-Glutamyl-beta-cyanoalanine + H2O  (cytosol)
   Genes: ppw:PputW619_3054 or pput:L483_27790

Genes: noa:BKM31_32915, ppw:PputW619_1044, now:GBF35_11770, lxy:O159_27230, dar:Daro_3329, ppw:PputW619_3054, pput:L483_27790